# Purine metabolism - Vibrio japonicus
KEGG pathway vjp00230
Organism: Vibrio japonicus (Prokaryotes > Bacteria > other Gammaproteobacteria > Vibrio)
Derived from the reference map by orthology, which does not show that the pathway is active here.
Class: Metabolism > Nucleotide metabolism

De novo purine biosynthesis, PRPP + glutamine => IMP (module M00048, complete in this genome)
(1) 5-Phospho-alpha-D-ribose 1-diphosphate + L-Glutamine => 5-Phosphoribosylamine. 5-Phosphoribosylamine + Diphosphate + L-Glutamate <=> L-Glutamine + 5-Phospho-alpha-D-ribose 1-diphosphate + H2O (R01072, EC 2.4.2.14). Catalysed by amidophosphoribosyltransferase: purF (NP165_08815).
(2) 5-Phosphoribosylamine => 5'-Phosphoribosylglycinamide. ATP + 5-Phosphoribosylamine + Glycine <=> ADP + Orthophosphate + 5'-Phosphoribosylglycinamide (R04144, EC 6.3.4.13). Catalysed by phosphoribosylamine---glycine ligase: purD (NP165_12280).
(3) 5'-Phosphoribosylglycinamide => 5'-Phosphoribosyl-N-formylglycinamide. 10-Formyltetrahydrofolate + 5'-Phosphoribosylglycinamide <=> Tetrahydrofolate + 5'-Phosphoribosyl-N-formylglycinamide (R04325, EC 2.1.2.2). Catalysed by phosphoribosylglycinamide formyltransferase 1: purN (NP165_09410). Alternatively: Formate + ATP + 5'-Phosphoribosylglycinamide <=> ADP + Orthophosphate + 5'-Phosphoribosyl-N-formylglycinamide (R06974, EC 6.3.1.21). Catalysed by phosphoribosylglycinamide formyltransferase 2: purT (NP165_07230).
(4) 5'-Phosphoribosyl-N-formylglycinamide => 2-(Formamido)-N1-(5'-phosphoribosyl)acetamidine. ATP + 5'-Phosphoribosyl-N-formylglycinamide + L-Glutamine + H2O <=> ADP + Orthophosphate + 2-(Formamido)-N1-(5'-phosphoribosyl)acetamidine + L-Glutamate (R04463, EC 6.3.5.3). Catalysed by phosphoribosylformylglycinamidine synthase: purL (NP165_09435).
(5) 2-(Formamido)-N1-(5'-phosphoribosyl)acetamidine => Aminoimidazole ribotide. ATP + 2-(Formamido)-N1-(5'-phosphoribosyl)acetamidine <=> ADP + Orthophosphate + Aminoimidazole ribotide (R04208, EC 6.3.3.1). Catalysed by phosphoribosylformylglycinamidine cyclo-ligase: purM (NP165_09405).
(6) Aminoimidazole ribotide => 5-Carboxyamino-1-(5-phospho-D-ribosyl)imidazole. ATP + Aminoimidazole ribotide + HCO3- <=> ADP + Orthophosphate + 5-Carboxyamino-1-(5-phospho-D-ribosyl)imidazole (R07404, EC 6.3.4.18). Catalysed by 5-(carboxyamino)imidazole ribonucleotide synthase: NP165_00225.
(7) 5-Carboxyamino-1-(5-phospho-D-ribosyl)imidazole <=> 1-(5-Phospho-D-ribosyl)-5-amino-4-imidazolecarboxylate (R07405, EC 5.4.99.18). Catalysed by 5-(carboxyamino)imidazole ribonucleotide mutase: purE (NP165_00230).
(8) 1-(5-Phospho-D-ribosyl)-5-amino-4-imidazolecarboxylate <=> 1-(5'-Phosphoribosyl)-5-amino-4-(N-succinocarboxamide)-imidazole. ATP + 1-(5-Phospho-D-ribosyl)-5-amino-4-imidazolecarboxylate + L-Aspartate <=> ADP + Orthophosphate + 1-(5'-Phosphoribosyl)-5-amino-4-(N-succinocarboxamide)-imidazole (R04591, EC 6.3.2.6). Catalysed by phosphoribosylaminoimidazole-succinocarboxamide synthase: NP165_06025.
(9) 1-(5'-Phosphoribosyl)-5-amino-4-(N-succinocarboxamide)-imidazole <=> 1-(5'-Phosphoribosyl)-5-amino-4-imidazolecarboxamide. 1-(5'-Phosphoribosyl)-5-amino-4-(N-succinocarboxamide)-imidazole <=> Fumarate + 1-(5'-Phosphoribosyl)-5-amino-4-imidazolecarboxamide (R04559, EC 4.3.2.2). Catalysed by adenylosuccinate lyase: purB (NP165_07865).
(10) 1-(5'-Phosphoribosyl)-5-amino-4-imidazolecarboxamide => 1-(5'-Phosphoribosyl)-5-formamido-4-imidazolecarboxamide. 10-Formyltetrahydrofolate + 1-(5'-Phosphoribosyl)-5-amino-4-imidazolecarboxamide <=> Tetrahydrofolate + 1-(5'-Phosphoribosyl)-5-formamido-4-imidazolecarboxamide (R04560, EC 2.1.2.3). Catalysed by phosphoribosylaminoimidazolecarboxamide formyltransferase / IMP cyclohydrolase: purH (NP165_12275).
(11) 1-(5'-Phosphoribosyl)-5-formamido-4-imidazolecarboxamide <=> IMP. IMP + H2O <=> 1-(5'-Phosphoribosyl)-5-formamido-4-imidazolecarboxamide (R01127, EC 3.5.4.10). Catalysed by phosphoribosylaminoimidazolecarboxamide formyltransferase / IMP cyclohydrolase: purH.

Guanine ribonucleotide biosynthesis, IMP => GDP,GTP (module M00050, complete in this genome)
(1) IMP => Xanthosine 5'-phosphate. IMP + NAD+ + H2O <=> Xanthosine 5'-phosphate + NADH + H+ (R01130, EC 1.1.1.205). Catalysed by IMP dehydrogenase: guaB (NP165_09700).
(2) Xanthosine 5'-phosphate => GMP. ATP + Xanthosine 5'-phosphate + Ammonia <=> AMP + Diphosphate + GMP (R01230, EC 6.3.5.2). Catalysed by GMP synthase (glutamine-hydrolysing): guaA (NP165_09695). Alternatively: ATP + Xanthosine 5'-phosphate + L-Glutamine + H2O <=> AMP + Diphosphate + GMP + L-Glutamate (R01231, EC 6.3.5.2). Catalysed by GMP synthase (glutamine-hydrolysing): guaA.
(3) GMP <=> GDP. ATP + GMP <=> ADP + GDP (R00332, EC 2.7.4.8). Catalysed by guanylate kinase: gmk (NP165_12575).
(4) GDP <=> GTP. ATP + GDP <=> ADP + GTP (R00330, EC 2.7.4.6). Catalysed by nucleoside-diphosphate kinase: ndk (NP165_10285).

Adenine ribonucleotide biosynthesis, IMP => ADP,ATP (module M00049, complete in this genome)
(1) IMP => N6-(1,2-Dicarboxyethyl)-AMP. GTP + IMP + L-Aspartate <=> GDP + Orthophosphate + N6-(1,2-Dicarboxyethyl)-AMP (R01135, EC 6.3.4.4). Catalysed by adenylosuccinate synthase: NP165_12035.
(2) N6-(1,2-Dicarboxyethyl)-AMP => AMP. N6-(1,2-Dicarboxyethyl)-AMP <=> Fumarate + AMP (R01083, EC 4.3.2.2). Catalysed by adenylosuccinate lyase: purB.
(3) AMP <=> ADP. ATP + AMP <=> 2 ADP (R00127, EC 2.7.4.3). Catalysed by adenylate kinase: adk (NP165_03590).
(4) ADP <=> ATP. ATP + NDP <=> ADP + Nucleoside triphosphate (R00331, EC 2.7.4.6). Catalysed by nucleoside-diphosphate kinase: ndk.

Deoxyribonucleotide biosynthesis, ADP/GDP/CDP/UDP => dATP/dGTP/dCTP/dUTP (module M00053, complete in this genome)
(1) ADP => dADP. dADP + Thioredoxin disulfide + H2O <=> Thioredoxin + ADP (R02017, EC 1.17.4.1). Catalysed by ribonucleoside-diphosphate reductase alpha chain: nrdA (NP165_06000); ribonucleoside-diphosphate reductase beta chain: nrdB (NP165_05995).
(2) dADP <=> dATP. ATP + dADP <=> ADP + dATP (R01137, EC 2.7.4.6). Catalysed by nucleoside-diphosphate kinase: ndk.
(3) New starting compound: GDP => dGDP. dGDP + Thioredoxin disulfide + H2O <=> GDP + Thioredoxin (R02019, EC 1.17.4.1). Catalysed by ribonucleoside-diphosphate reductase alpha chain: nrdA; ribonucleoside-diphosphate reductase beta chain: nrdB.
(4) dGDP <=> dGTP. ATP + dGDP <=> ADP + dGTP (R01857, EC 2.7.4.6). Catalysed by nucleoside-diphosphate kinase: ndk.
(5) New starting compound: CDP => dCDP. dCDP + Thioredoxin disulfide + H2O <=> Thioredoxin + CDP (R02024, EC 1.17.4.1). Catalysed by ribonucleoside-diphosphate reductase alpha chain: nrdA; ribonucleoside-diphosphate reductase beta chain: nrdB.
(6) dCDP => dCTP. ATP + dCDP <=> ADP + dCTP (R02326, EC 2.7.4.6). Catalysed by nucleoside-diphosphate kinase: ndk.
(7) New starting compound: UDP => dUDP. dUDP + Thioredoxin disulfide + H2O <=> Thioredoxin + UDP (R02018, EC 1.17.4.1). Catalysed by ribonucleoside-diphosphate reductase alpha chain: nrdA; ribonucleoside-diphosphate reductase beta chain: nrdB.
(8) dUDP => dUTP. ATP + dUDP <=> ADP + dUTP (R02331, EC 2.7.4.6). Catalysed by nucleoside-diphosphate kinase: ndk.

Adenine ribonucleotide degradation, AMP => Urate (module M00958, partly present)
(1) AMP => IMP. Reaction R00181. No gene is listed for this step.
(2) IMP => Inosine. IMP + H2O <=> Inosine + Orthophosphate (R01126, EC 3.1.3.5). Catalysed by 5'-nucleotidase: NP165_13460; 5'/3'-nucleotidase: surE (NP165_11065); 5'-nucleotidase / UDP-sugar diphosphatase: ushA (NP165_03895).
(3) From the substrate of step 1: AMP => Adenosine. AMP + H2O <=> Adenosine + Orthophosphate (R00183, EC 3.1.3.5). Catalysed by 5'-nucleotidase: NP165_13460; 5'/3'-nucleotidase: surE; 5'-nucleotidase / UDP-sugar diphosphatase: ushA.
(4) Adenosine => Inosine. Adenosine + H2O <=> Inosine + Ammonia (R01560, EC 3.5.4.4). Catalysed by adenosine deaminase: add (NP165_12780); purine-nucleoside/S-methyl-5'-thioadenosine phosphorylase / adenosine deaminase: pgeF (NP165_10410).
(5) Inosine <=> Hypoxanthine. Inosine + Orthophosphate <=> Hypoxanthine + alpha-D-Ribose 1-phosphate (R01863, EC 2.4.2.1). Catalysed by purine-nucleoside phosphorylase: deoD (NP165_16300); purine-nucleoside/S-methyl-5'-thioadenosine phosphorylase / adenosine deaminase: pgeF; purine/pyrimidine-nucleoside phosphorylase: NP165_15655.
(6) Hypoxanthine => Xanthine. Reaction R01768 or R01769. No gene is listed for this step.
(7) Xanthine => Urate. Reaction R02103 or R02107. No gene is listed for this step.

Guanine ribonucleotide degradation, GMP => Urate (module M00959, partly present)
(1) GMP => Guanosine. GMP + H2O <=> Guanosine + Orthophosphate (R01227, EC 3.1.3.5). Catalysed by 5'-nucleotidase: NP165_13460; 5'/3'-nucleotidase: surE; 5'-nucleotidase / UDP-sugar diphosphatase: ushA.
(2) Guanosine <=> Guanine. Guanosine + Orthophosphate <=> Guanine + alpha-D-Ribose 1-phosphate (R02147, EC 2.4.2.1). Catalysed by purine-nucleoside phosphorylase: deoD; purine-nucleoside/S-methyl-5'-thioadenosine phosphorylase / adenosine deaminase: pgeF; purine/pyrimidine-nucleoside phosphorylase: NP165_15655.
(3) Guanine => Xanthine. Reaction R01676. No gene is listed for this step.
(4) Xanthine => Urate. Reaction R02103 or R02107. No gene is listed for this step.

Further reactions
- D-Ribose 5-phosphate => 5-Phospho-alpha-D-ribose 1-diphosphate. ATP + D-Ribose 5-phosphate <=> AMP + 5-Phospho-alpha-D-ribose 1-diphosphate (R01049, EC 2.7.6.1). Catalysed by ribose-phosphate pyrophosphokinase: NP165_03850.
- 1-(5'-Phosphoribosyl)-5-amino-4-imidazolecarboxamide <=> 5-Amino-4-imidazolecarboxyamide. 1-(5'-Phosphoribosyl)-5-amino-4-imidazolecarboxamide + Diphosphate <=> 5-Amino-4-imidazolecarboxyamide + 5-Phospho-alpha-D-ribose 1-diphosphate (R04378, EC 2.4.2.7). Catalysed by adenine phosphoribosyltransferase: apt (NP165_08590).
- AMP => Adenine. AMP + H2O <=> Adenine + D-Ribose 5-phosphate (R00182, EC 3.2.2.4). Catalysed by pyrimidine/purine-5'-nucleotide nucleosidase: ppnN (NP165_09130).
- Hypoxanthine => IMP. IMP + Diphosphate <=> Hypoxanthine + 5-Phospho-alpha-D-ribose 1-diphosphate (R01132, EC 2.4.2.8). Catalysed by hypoxanthine phosphoribosyltransferase: hpt (NP165_10920).
- Adenine <=> Deoxyadenosine. Deoxyadenosine + Orthophosphate <=> Adenine + 2-Deoxy-D-ribose 1-phosphate (R02557, EC 2.4.2.1). Catalysed by purine-nucleoside phosphorylase: deoD.
- dAMP <=> dADP. ATP + dAMP <=> ADP + dADP (R01547, EC 2.7.4.3). Catalysed by adenylate kinase: adk.
- dAMP <=> Deoxyadenosine. dAMP + H2O <=> Deoxyadenosine + Orthophosphate (R02088, EC 3.1.3.5, 3.1.3.89). Catalysed by 5'-nucleotidase: NP165_13460; 5'/3'-nucleotidase: surE; 5'-deoxynucleotidase: yfbR (NP165_04745); 5'-nucleotidase / UDP-sugar diphosphatase: ushA.
- Deoxyadenosine => Deoxyinosine. Deoxyadenosine + H2O <=> Deoxyinosine + Ammonia (R02556, EC 3.5.4.4). Catalysed by adenosine deaminase: add.
- Deoxyinosine <=> Hypoxanthine. Deoxyinosine + Orthophosphate <=> Hypoxanthine + 2-Deoxy-D-ribose 1-phosphate (R02748, EC 2.4.2.1). Catalysed by purine-nucleoside phosphorylase: deoD.
- AMP <=> Adenine. AMP + Diphosphate <=> Adenine + 5-Phospho-alpha-D-ribose 1-diphosphate (R00190, EC 2.4.2.7). Catalysed by adenine phosphoribosyltransferase: apt.
- Inosine <=> IMP. ATP + Inosine <=> ADP + IMP (R01131, EC 2.7.1.73). Catalysed by inosine kinase: NP165_07845, NP165_19855.
- Adenosine <=> Adenine. Adenosine + Orthophosphate <=> Adenine + alpha-D-Ribose 1-phosphate (R01561, EC 2.4.2.1). Catalysed by purine-nucleoside phosphorylase: deoD; purine-nucleoside/S-methyl-5'-thioadenosine phosphorylase / adenosine deaminase: pgeF; purine/pyrimidine-nucleoside phosphorylase: NP165_15655.
- Xanthine => Xanthosine 5'-phosphate. Xanthosine 5'-phosphate + Diphosphate <=> Xanthine + 5-Phospho-alpha-D-ribose 1-diphosphate (R02142, EC 2.4.2.22, 2.4.2.8). Catalysed by hypoxanthine phosphoribosyltransferase: hpt; xanthine phosphoribosyltransferase: tet(34) (NP165_03135).
- Xanthosine 5'-phosphate => Xanthosine. Xanthosine 5'-phosphate + H2O <=> Xanthosine + Orthophosphate (R02719, EC 3.1.3.5). Catalysed by 5'-nucleotidase: NP165_13460; 5'/3'-nucleotidase: surE; 5'-nucleotidase / UDP-sugar diphosphatase: ushA.
- Xanthosine <=> Xanthine. Xanthosine + Orthophosphate <=> Xanthine + alpha-D-Ribose 1-phosphate (R02297, EC 2.4.2.1). Catalysed by purine-nucleoside phosphorylase: deoD; purine/pyrimidine-nucleoside phosphorylase: NP165_15655.
- Carbamoyl phosphate => HCO3- + Ammonia. ATP + Ammonia + HCO3- <=> ADP + Carbamoyl phosphate + H2O (R00150, EC 2.7.2.2). Catalysed by carbamate kinase: arcC (NP165_12155), NP165_16080.
- P1,P4-Bis(5'-adenosyl)tetraphosphate => ADP. P1,P4-Bis(5'-adenosyl)tetraphosphate + H2O <=> 2 ADP (R00125, EC 3.6.1.41). Catalysed by bis(5'-nucleosyl)-tetraphosphatase (symmetrical): apaH (NP165_11290).
- ATP => AMP. ATP + H2O <=> AMP + Diphosphate (R00087, EC 3.6.1.9). Catalysed by nucleoside triphosphate diphosphatase: mazG (NP165_02425).
- ATP => 3',5'-Cyclic AMP. ATP <=> 3',5'-Cyclic AMP + Diphosphate (R00089, EC 4.6.1.1). Catalysed by adenylate cyclase, class 1: NP165_00505.
- 3',5'-Cyclic AMP => AMP. 3',5'-Cyclic AMP + H2O <=> AMP (R00191, EC 3.1.4.53). Catalysed by 3',5'-cyclic-AMP phosphodiesterase: cpdA (NP165_02690).
- ATP => dATP. ATP + Formate <=> dATP + CO2 + H2O (R11634, EC 1.1.98.6). Catalysed by ribonucleoside-triphosphate reductase (formate): nrdD (NP165_13720).
- GMP => IMP. IMP + Ammonia + NADP+ <=> GMP + NADPH + H+ (R01134, EC 1.7.1.7). Catalysed by GMP reductase: NP165_18890.
- GMP <=> Guanosine. ATP + Guanosine <=> ADP + GMP (R01228, EC 2.7.1.73). Catalysed by inosine kinase: NP165_07845, NP165_19855.
- Guanine => GMP. GMP + Diphosphate <=> Guanine + 5-Phospho-alpha-D-ribose 1-diphosphate (R01229, EC 2.4.2.22, 2.4.2.8). Catalysed by hypoxanthine phosphoribosyltransferase: hpt; xanthine phosphoribosyltransferase: tet(34).
- dGTP => dGMP. dGTP + H2O <=> dGMP + Diphosphate (R01855, EC 3.6.1.-). Catalysed by XTP/dITP diphosphohydrolase: NP165_11490.
- dGMP <=> Deoxyguanosine. dGMP + H2O <=> Deoxyguanosine + Orthophosphate (R01968, EC 3.1.3.5, 3.1.3.89). Catalysed by 5'-nucleotidase: NP165_13460; 5'/3'-nucleotidase: surE; 5'-deoxynucleotidase: yfbR; 5'-nucleotidase / UDP-sugar diphosphatase: ushA.
- dGMP <=> dGDP. ATP + dGMP <=> ADP + dGDP (R02090, EC 2.7.4.8). Catalysed by guanylate kinase: gmk.
- N6-Succino-2-amino-2'-deoxyadenylate => dZMP. N6-Succino-2-amino-2'-deoxyadenylate <=> dZMP + Fumarate (R12851, EC 4.3.2.2). Catalysed by adenylosuccinate lyase: purB.
- dZMP => dZDP. dZMP + ATP <=> dZDP + ADP (R12852, EC 2.7.4.8). Catalysed by guanylate kinase: gmk.
- dZDP => dZTP. dZDP + ATP <=> dZTP + ADP (R12853, EC 2.7.4.6). Catalysed by nucleoside-diphosphate kinase: ndk.
- Deoxyguanosine <=> Guanine. Deoxyguanosine + Orthophosphate <=> Guanine + 2-Deoxy-D-ribose 1-phosphate (R01969, EC 2.4.2.1). Catalysed by purine-nucleoside phosphorylase: deoD.
- dGTP => Deoxyguanosine. dGTP + H2O <=> Deoxyguanosine + Triphosphate (R01856, EC 3.1.5.1). Catalysed by dGTPase: NP165_04740.
- GTP => GMP. GTP + H2O <=> GMP + Diphosphate (R00426, EC 3.6.1.9). Catalysed by nucleoside triphosphate diphosphatase: mazG.
- GTP => Guanosine 3'-diphosphate 5'-triphosphate. ATP + GTP <=> AMP + Guanosine 3'-diphosphate 5'-triphosphate (R00429, EC 2.7.6.5). Catalysed by GTP pyrophosphokinase: relA (NP165_02420); GTP diphosphokinase / guanosine-3',5'-bis(diphosphate) 3'-diphosphatase: spoT (NP165_12585).
- Guanosine 3'-diphosphate 5'-triphosphate <=> Guanosine 3',5'-bis(diphosphate). Guanosine 3'-diphosphate 5'-triphosphate + H2O <=> Guanosine 3',5'-bis(diphosphate) + Orthophosphate (R03409, EC 3.6.1.11, 3.6.1.40). Catalysed by exopolyphosphatase / guanosine-5'-triphosphate,3'-diphosphate pyrophosphatase: gppA (NP165_00415), ppx (NP165_09855).
- Guanosine 3',5'-bis(diphosphate) <=> GDP. Guanosine 3',5'-bis(diphosphate) + H2O <=> GDP + Diphosphate (R00336, EC 3.1.7.2). Catalysed by GTP diphosphokinase / guanosine-3',5'-bis(diphosphate) 3'-diphosphatase: spoT.
- GTP => 3',5'-Cyclic GMP. GTP <=> 3',5'-Cyclic GMP + Diphosphate (R00434, EC 4.6.1.1). Catalysed by adenylate cyclase, class 1: NP165_00505.
- GTP => dGTP. GTP + Formate <=> dGTP + CO2 + H2O (R11633, EC 1.1.98.6). Catalysed by ribonucleoside-triphosphate reductase (formate): nrdD.
- ITP => IDP. ITP + H2O <=> IDP + Orthophosphate (R00719, EC 3.6.1.73). Catalysed by inosine/xanthosine triphosphatase: yjjX (NP165_10435).
- IDP <=> ITP. ATP + IDP <=> ADP + ITP (R00722, EC 2.7.4.6). Catalysed by nucleoside-diphosphate kinase: ndk.
- ITP => IMP. ITP + H2O <=> IMP + Diphosphate (R00720, EC 3.6.1.66). Catalysed by XTP/dITP diphosphohydrolase: NP165_11490; nucleoside triphosphate diphosphatase: mazG.
- ADP-ribose => D-Ribose 5-phosphate. ADP-ribose + H2O <=> AMP + D-Ribose 5-phosphate (R01054, EC 3.6.1.13, 3.6.1.-). Catalysed by ADP-ribose diphosphatase: nudF (NP165_02680), NP165_14160; ADP compounds hydrolase: nudE (NP165_12605).
- alpha-D-Ribose 1-phosphate <=> D-Ribose 5-phosphate (R01057, EC 5.4.2.2, 5.4.2.7). Catalysed by phosphoglucomutase: pgm (NP165_09300); phosphopentomutase: NP165_02970.
- XTP => Xanthosine 5'-phosphate. XTP + H2O <=> Xanthosine 5'-phosphate + Diphosphate (R02720, EC 3.6.1.66). Catalysed by XTP/dITP diphosphohydrolase: NP165_11490.
- dIDP <=> dITP. ATP + dIDP <=> ADP + dITP (R03530, EC 2.7.4.6). Catalysed by nucleoside-diphosphate kinase: ndk.
- dITP => 2'-Deoxyinosine 5'-phosphate. dITP + H2O <=> 2'-Deoxyinosine 5'-phosphate + Diphosphate (R03531, EC 3.6.1.66). Catalysed by XTP/dITP diphosphohydrolase: NP165_11490.
- 2',3'-Cyclic AMP => 3'-AMP. 2',3'-Cyclic AMP + H2O <=> 3'-AMP (R03537, EC 3.1.4.16). Catalysed by 2',3'-cyclic-nucleotide 2'-phosphodiesterase / 3'-nucleotidase: cpdB (NP165_11845).
- 3'-AMP => Adenosine. 3'-AMP + H2O <=> Adenosine + Orthophosphate (R01562, EC 3.1.3.6). Catalysed by 2',3'-cyclic-nucleotide 2'-phosphodiesterase / 3'-nucleotidase: cpdB; 5'/3'-nucleotidase: surE.
- 2',3'-Cyclic GMP => Guanosine 3'-phosphate. 2',3'-Cyclic GMP + H2O <=> Guanosine 3'-phosphate (R05135, EC 3.1.4.16). Catalysed by 2',3'-cyclic-nucleotide 2'-phosphodiesterase / 3'-nucleotidase: cpdB.
- Guanosine 3'-phosphate => Guanosine. Guanosine 3'-phosphate + H2O <=> Guanosine + Orthophosphate (R02148, EC 3.1.3.6). Catalysed by 2',3'-cyclic-nucleotide 2'-phosphodiesterase / 3'-nucleotidase: cpdB; 5'/3'-nucleotidase: surE.
- Sulfate => Adenylyl sulfate. ATP + Sulfate <=> Diphosphate + Adenylyl sulfate (R00529, EC 2.7.7.4). Catalysed by sulfate adenylyltransferase subunit 1: cysN (NP165_09880), cysN (NP165_11830), cysN (NP165_18390); sulfate adenylyltransferase subunit 2: cysD (NP165_09895), cysD (NP165_11835), cysD (NP165_18395).
- Adenylyl sulfate => 3'-Phosphoadenylyl sulfate. ATP + Adenylyl sulfate <=> ADP + 3'-Phosphoadenylyl sulfate (R00509, EC 2.7.1.25). Catalysed by adenylylsulfate kinase: cysC (NP165_09890), cysC (NP165_11820).

Modules complete in this genome
- De novo purine biosynthesis, PRPP + glutamine => IMP (M00048)
- Adenine ribonucleotide biosynthesis, IMP => ADP,ATP (M00049)
- Guanine ribonucleotide biosynthesis, IMP => GDP,GTP (M00050)
- Deoxyribonucleotide biosynthesis, ADP/GDP/CDP/UDP => dATP/dGTP/dCTP/dUTP (M00053)
- PRPP biosynthesis, ribose-5P => PRPP (M00005)
